CDP-diacylglycerol biosynthesis in Neisseria flavescens NRL30031/H210

Class: Phospholipid metabolism. Proteins placed by automatic annotation (unreviewed entries).

Sub-pathway: CDP-diacylglycerol from sn-glycerol 3-phosphate
Step 2 of 3: 1-acylglycerol-3-phosphate O-acyltransferase (EC 2.3.1.51). Genes: NEIFLAOT_00641 (C0EL36)
  a 1-acyl-sn-glycero-3-phosphate + an acyl-CoA = a 1,2-diacyl-sn-glycero-3-phosphate + CoA [RHEA:19709]
Step 3 of 3: phosphatidate cytidylyltransferase (EC 2.7.7.41). Genes: cdsA (NEIFLAOT_02093, C0EQ52)
  a 1,2-diacyl-sn-glycero-3-phosphate + CTP + H(+) = a CDP-1,2-diacyl-sn-glycerol + diphosphate [RHEA:16229]
